Organism: Fragaria vesca

Inferred computationally, by protein orthology, from the curated rice pathway; names of forms and residue numbers follow that pathway's proteins.

Steps in order:

1. GDP-mannose 4,6-dehydratase
Inputs: GDP-Man [cytosol]
Outputs: H2O [cytosol] + GDP-4-dehydro-6-deoxy-D-mannose [cytoplasm]
Catalysed by: GDP-mannose 4,6-dehydratase [Golgi membrane], GDP-mannose 4,6-dehydratase activity (EC 4.2.1.47)
Where:
  GDP-Man = GDP-alpha-D-mannose(2-)
  GDP-4-dehydro-6-deoxy-D-mannose = GDP-4-dehydro-6-deoxy-alpha-D-mannose
  GDP-mannose 4,6-dehydratase = any of Homologues of UDP-glucuronate 4-epimerase (LOC_OS09G32670.1), mrna20126.1-v1.0-hybrid, mrna14864.1-v1.0-hybrid, mrna26639.1-v1.0-hybrid
  Homologues of UDP-glucuronate 4-epimerase (LOC_OS09G32670.1) = any of mrna03902.1-v1.0-hybrid, mrna06557.1-v1.0-hybrid, mrna29850.1-v1.0-hybrid, mrna32285.1-v1.0-hybrid
Followed by: step 2

2. GDP-L-fucose synthase
Inputs: NADPH [cytosol] + GDP-4-dehydro-6-deoxy-D-mannose [cytoplasm]
Outputs: NADP+ [cytosol] + GDP-Fuc [cytosol]
Catalysed by: mrna27650.1-v1.0-hybrid [cytosol], GDP-L-fucose synthase activity (EC 1.1.1.271)
Where:
  GDP-Fuc = GDP-L-fucose

Genes (8): mrna03902.1-v1.0-hybrid, mrna06557.1-v1.0-hybrid, mrna14864.1-v1.0-hybrid, mrna20126.1-v1.0-hybrid, mrna26639.1-v1.0-hybrid, mrna27650.1-v1.0-hybrid, mrna29850.1-v1.0-hybrid, mrna32285.1-v1.0-hybrid

Name of the pathway: GDP-L-fucose biosynthesis I (from GDP-D-mannose)
Plant Reactome R-FVE-1119620

Part of: Carbohydrate metabolism